Organism: Brassica napus
Source: MapMan bin assignment (PLAZA 5.0)

Genes assigned to this bin (2):
- A08p34550
- C08p12920

MapMan bin: Chromatin organisation > post-translational histone modification > histone phosphorylation > protein kinase (Haspin)
Identifier: 12.3.5.3
Parent bin: Chromatin organisation > post-translational histone modification > histone phosphorylation
